# Cytoskeleton organisation > microtubular network > microtubule dynamics > microtubule (MT) plus-end-tracking > MT plus-end-tracking protein (SPR1)

Organism: Musa acuminata
Source: MapMan bin assignment (PLAZA 5.0)

Genes assigned to this bin (7):
Ma04_g24270, Ma11_g02810, Ma01_g20910, Ma05_g08610, Ma01_g07110, Ma09_g06810, Ma06_g29170

Identifier: 20.1.5.1.3
Parent bin: Cytoskeleton organisation > microtubular network > microtubule dynamics > microtubule (MT) plus-end-tracking
